L-histidine biosynthesis in Candidatus Blochmanniella floridana

Class: Amino-acid biosynthesis. Proteins placed by automatic annotation (unreviewed entries).

Sub-pathway: L-histidine from 5-phospho-alpha-D-ribose 1-diphosphate
Step 4 of 9: 1-(5-phosphoribosyl)-5-[(5-phosphoribosylamino)methylideneamino]imidazole-4-carboxamide isomerase (EC 5.3.1.16). Genes: hisA (D2XN35)
  1-(5-phospho-beta-D-ribosyl)-5-[(5-phospho-beta-D-ribosylamino)methylideneamino]imidazole-4-carboxamide = 5-[(5-phospho-1-deoxy-D-ribulos-1-ylimino)methylamino]-1-(5-phospho-beta-D-ribosyl)imidazole-4-carboxamide [RHEA:15469]
Step 5 of 9: imidazole glycerol-phosphate synthase (EC 4.3.2.10); glutaminase (EC 3.5.1.2). Genes: hisH (D2XN34)
  5-[(5-phospho-1-deoxy-D-ribulos-1-ylimino)methylamino]-1-(5-phospho-beta-D-ribosyl)imidazole-4-carboxamide + L-glutamine = D-erythro-1-(imidazol-4-yl)glycerol 3-phosphate + 5-amino-1-(5-phospho-beta-D-ribosyl)imidazole-4-carboxamide + L-glutamate + H(+) [RHEA:24793]
  L-glutamine + H2O = L-glutamate + NH4(+) [RHEA:15889]
